A KEGG organism pathway
Organism: Moraxella veridica (Prokaryotes > Bacteria > other Gammaproteobacteria > Moraxella)
Genes are placed on KEGG's reference pathway by orthology. The organism may not use every step.
Only part of this genome's gene assignments is listed here.

Reactions:
Phenylpyruvate <=> L-Phenylalanine. L-Phenylalanine + 2-Oxoglutarate <=> Phenylpyruvate + L-Glutamate (R00694, EC 2.6.1.9). Catalysed by histidinol-phosphate aminotransferase: hisC (ACE1C5_09130).
L-Phenylalanine => L-Tyrosine. Tetrahydrobiopterin + L-Phenylalanine + Oxygen <=> Dihydrobiopterin + L-Tyrosine + H2O (R01795, EC 1.14.16.1). Catalysed by phenylalanine-4-hydroxylase: phhA (ACE1C5_02720).

This pathway is Phenylalanine metabolism - Moraxella veridica.
KEGG pathway mvf00360
Class: Metabolism > Amino acid metabolism
